Amino sugar and nucleotide sugar metabolism - Petrotoga mobilis
KEGG pathway pmo00520
Organism: Petrotoga mobilis (Prokaryotes > Bacteria > Thermotogota > Petrotoga)
Genes are placed on KEGG's reference pathway by orthology. The organism may not use every step.
Class: Metabolism > Glycan biosynthesis and metabolism

## UDP-MurNAc biosynthesis, Fru-6P => UDP-MurNAc (module M00995, complete in this genome)
Step 1: D-Fructose 6-phosphate => D-Glucosamine 6-phosphate. L-Glutamine + D-Fructose 6-phosphate <=> L-Glutamate + D-Glucosamine 6-phosphate (R00768, EC 2.6.1.16). Catalysed by glutamine---fructose-6-phosphate transaminase (isomerizing): Pmob_1846, Pmob_1553.
Step 2: D-Glucosamine 6-phosphate <=> alpha-D-Glucosamine 1-phosphate. alpha-D-Glucosamine 1-phosphate <=> D-Glucosamine 6-phosphate (R02060, EC 5.4.2.10). Catalysed by phosphoglucosamine mutase: Pmob_0030.
Step 3: alpha-D-Glucosamine 1-phosphate => N-Acetyl-alpha-D-glucosamine 1-phosphate. Acetyl-CoA + alpha-D-Glucosamine 1-phosphate <=> CoA + N-Acetyl-alpha-D-glucosamine 1-phosphate (R05332, EC 2.3.1.157). Catalysed by bifunctional UDP-N-acetylglucosamine pyrophosphorylase / glucosamine-1-phosphate N-acetyltransferase: Pmob_1454.
Step 4: N-Acetyl-alpha-D-glucosamine 1-phosphate => UDP-N-acetyl-alpha-D-glucosamine. UTP + N-Acetyl-alpha-D-glucosamine 1-phosphate <=> Diphosphate + UDP-N-acetyl-alpha-D-glucosamine (R00416, EC 2.7.7.23). Catalysed by bifunctional UDP-N-acetylglucosamine pyrophosphorylase / glucosamine-1-phosphate N-acetyltransferase: Pmob_1454.
Step 5: UDP-N-acetyl-alpha-D-glucosamine => UDP-N-acetyl-3-(1-carboxyvinyl)-D-glucosamine. Phosphoenolpyruvate + UDP-N-acetyl-alpha-D-glucosamine <=> UDP-N-acetyl-3-(1-carboxyvinyl)-D-glucosamine + Orthophosphate (R00660, EC 2.5.1.7). Catalysed by UDP-N-acetylglucosamine 1-carboxyvinyltransferase: Pmob_0055.
Step 6: UDP-N-acetyl-3-(1-carboxyvinyl)-D-glucosamine => UDP-N-acetylmuramate. UDP-N-acetylmuramate + NAD+ <=> UDP-N-acetyl-3-(1-carboxyvinyl)-D-glucosamine + NADH + H+ (R03191, EC 1.3.1.98). Catalysed by UDP-N-acetylmuramate dehydrogenase: Pmob_0974. Alternatively: UDP-N-acetylmuramate + NADP+ <=> UDP-N-acetyl-3-(1-carboxyvinyl)-D-glucosamine + NADPH + H+ (R03192, EC 1.3.1.98). Catalysed by UDP-N-acetylmuramate dehydrogenase: Pmob_0974.

## UDP-Gal biosynthesis, Gal => UDP-Gal (module M00554, complete in this genome)
Step 1: alpha-D-Galactose => alpha-D-Galactose 1-phosphate. ATP + alpha-D-Galactose <=> ADP + alpha-D-Galactose 1-phosphate (R01092, EC 2.7.1.6). Catalysed by galactokinase: Pmob_0830.
Step 2: alpha-D-Galactose 1-phosphate <=> UDP-alpha-D-galactose. UDP-glucose + alpha-D-Galactose 1-phosphate <=> D-Glucose 1-phosphate + UDP-alpha-D-galactose (R00955, EC 2.7.7.12). Catalysed by UDPglucose--hexose-1-phosphate uridylyltransferase: Pmob_0831, Pmob_1106.

## UDP-Glc biosynthesis, Glc => UDP-Glc (module M00549, partly present)
Step 1: alpha-D-Glucose => alpha-D-Glucose 6-phosphate. ATP + alpha-D-Glucose <=> ADP + alpha-D-Glucose 6-phosphate (R01786, EC 2.7.1.2). Catalysed by glucokinase: Pmob_0466, Pmob_1217.
Step 2: alpha-D-Glucose 6-phosphate <=> D-Glucose 1-phosphate. D-Glucose 1-phosphate <=> alpha-D-Glucose 6-phosphate (R00959, EC 5.4.2.2). Catalysed by phosphoglucomutase: Pmob_1761, Pmob_1857.
Step 3: D-Glucose 1-phosphate <=> UDP-glucose. Reaction R00289. No gene is listed for this step.

## GDP-Man biosynthesis, Fru-6P => GDP-Man (module M01000, partly present)
Step 1: D-Fructose 6-phosphate <=> D-Mannose 6-phosphate. D-Mannose 6-phosphate <=> D-Fructose 6-phosphate (R00772, EC 5.3.1.8). Catalysed by mannose-6-phosphate isomerase: Pmob_0457.
Step 2: D-Mannose 6-phosphate <=> D-Mannose 1-phosphate. Reaction R01818. No gene is listed for this step.
Step 3: D-Mannose 1-phosphate <=> GDP-mannose. GTP + D-Mannose 1-phosphate <=> Diphosphate + GDP-mannose (R00885, EC 2.7.7.13). Catalysed by mannose-1-phosphate guanylyltransferase: Pmob_1315.

## Further reactions
1,6-Anhydro-N-acetyl-beta-muramate => N-Acetylmuramic acid 6-phosphate. ATP + 1,6-Anhydro-N-acetyl-beta-muramate + H2O <=> ADP + N-Acetylmuramic acid 6-phosphate (R12755, EC 2.7.1.170). Catalysed by anhydro-N-acetylmuramic acid kinase: Pmob_0470.
UDP-glucose <=> UDP-alpha-D-galactose (R00291, EC 5.1.3.2). Catalysed by UDP-glucose 4-epimerase: Pmob_1064, Pmob_1322.
UDP-N-acetyl-alpha-D-glucosamine <=> UDP-N-acetyl-D-mannosamine (R00420, EC 5.1.3.14). Catalysed by UDP-N-acetylglucosamine 2-epimerase (non-hydrolysing): Pmob_0123, Pmob_1284, Pmob_1294.
N-Acetyl-D-mannosamine => N-Acetyl-D-mannosamine 6-phosphate. ATP + N-Acetyl-D-mannosamine <=> ADP + N-Acetyl-D-mannosamine 6-phosphate (R02705, EC 2.7.1.60). Catalysed by N-acetylmannosamine-6-phosphate 2-epimerase / N-acetylmannosamine kinase: Pmob_0520.
N-Acetyl-D-mannosamine 6-phosphate <=> N-Acetyl-D-glucosamine 6-phosphate. N-Acetyl-D-glucosamine 6-phosphate <=> N-Acetyl-D-mannosamine 6-phosphate (R02087, EC 5.1.3.9). Catalysed by N-acetylmannosamine-6-phosphate 2-epimerase / N-acetylmannosamine kinase: Pmob_0520.
N-Acetyl-D-glucosamine 6-phosphate => D-Glucosamine 6-phosphate. N-Acetyl-D-glucosamine 6-phosphate + H2O <=> D-Glucosamine 6-phosphate + Acetate (R02059, EC 3.5.1.25). Catalysed by N-acetylglucosamine-6-phosphate deacetylase: Pmob_1552.
Chitobiose => N-Acetyl-D-glucosamine. Chitobiose + H2O <=> 2 N-Acetyl-D-glucosamine (R00022, EC 3.2.1.52). Catalysed by beta-N-acetylhexosaminidase: Pmob_0484.
N-Acetylmuramic acid 6-phosphate <=> N-Acetyl-D-glucosamine 6-phosphate. (R)-Lactate + N-Acetyl-D-glucosamine 6-phosphate <=> N-Acetylmuramic acid 6-phosphate + H2O (R08555, EC 4.2.1.126). Catalysed by N-acetylmuramic acid 6-phosphate etherase: Pmob_0485.
alpha-D-Glucose 6-phosphate <=> beta-D-Fructose 6-phosphate (R02740, EC 5.3.1.9). Catalysed by glucose-6-phosphate isomerase: Pmob_1066.
alpha-D-Glucose 6-phosphate <=> D-Fructose 6-phosphate (R13199, EC 5.3.1.9). Catalysed by glucose-6-phosphate isomerase: Pmob_1066.
D-Glucose 1-phosphate <=> ADP-glucose. ATP + D-Glucose 1-phosphate <=> Diphosphate + ADP-glucose (R00948, EC 2.7.7.27). Catalysed by glucose-1-phosphate adenylyltransferase: Pmob_0908, Pmob_0909.
Arabinan => L-Arabinose. Arabinan + H2O <=> Arabinan + L-Arabinose (R01762, EC 3.2.1.55). Catalysed by alpha-L-arabinofuranosidase: Pmob_0233.
D-Fructose => D-Fructose 6-phosphate. ATP + D-Fructose <=> ADP + D-Fructose 6-phosphate (R00760, EC 2.7.1.4). Catalysed by fructokinase: Pmob_1154, Pmob_0025.

## Other genes on the map
Pmob_0961: nucleotide sugar dehydrogenase [K13015; EC 1.1.1.136]
Pmob_0962: oxidoreductase domain protein [K13020; EC 1.1.1.335]
Pmob_1288: UDP-N-acetylglucosamine 2-epimerase [K13019; EC 5.1.3.23]
Pmob_0933: UDP-N-acetylglucosamine 2-epimerase [K13019; EC 5.1.3.23]
Pmob_1283: polysaccharide biosynthesis protein CapD [K15894; EC 4.2.1.115]

## Modules complete in this genome
UDP-Gal biosynthesis, Gal => UDP-Gal (M00554)
UDP-GlcNAc biosynthesis, prokaryotes, Fru-6P => UDP-GlcNAc (M00909)
UDP-MurNAc biosynthesis, Fru-6P => UDP-MurNAc (M00995)
